A KEGG organism pathway
Organism: Nannospalax galili (Upper Galilee mountains blind mole rat) (Eukaryotes > Animals > Mammals > Rodents)
The steps and any description are KEGG's general ones. This genome's genes are matched to them by orthology.

## Genes
- Eef1a2 (103742257): eukaryotic translation elongation factor 1 alpha 2 [K03231]
- Eef1a1 (103744356): eukaryotic translation elongation factor 1 alpha 1 [K03231]
- 103724651: sentrin-specific protease 2-like [K03345; EC 3.4.22.68]
- Senp2 (103732672): SUMO1/sentrin/SMT3 specific peptidase 2 [K03345; EC 3.4.22.68]
- 103737228: sentrin-specific protease 2-like [K03345; EC 3.4.22.68]
- 103742096: sentrin-specific protease 2-like [K03345; EC 3.4.22.68]
- Nmd3 (103739746): NMD3 ribosome export adaptor [K07562]
- Ran (103750614): RAN, member RAS oncogene family [K07936]
- Tpr (103726654): translocated promoter region, nuclear basket protein [K09291]
- Ube2i (103752412): ubiquitin conjugating enzyme E2 I [K10577]
- 103728319: small ubiquitin-related modifier 2-like [K12160]
- Sumo2 (103732739): small ubiquitin-like modifier 2 [K12160]
- Sumo1 (103736024): small ubiquitin-like modifier 1 [K12160]
- Sumo3 (103739948): small ubiquitin-like modifier 3 [K12160]
- Ranbp2 (103745619): E3 SUMO-protein ligase RanBP2 [K12172; EC 2.3.2.-]
- Ddx39b (103724455): DExD-box helicase 39B [K12812; EC 5.6.2.7]
- Acin1 (103739470): apoptotic chromatin condensation inducer 1 [K12875]
- Rbm8a (103729513): RNA binding motif protein 8A [K12876]
- Magoh (103737464): mago homolog, exon junction complex core component [K12877]
- Magohb (103738748): protein mago nashi homolog 2 [K12877]
- Thoc1 (103728975): THO complex 1 [K12878]
- Thoc2 (103734851): THO complex 2 [K12879]
- Thoc3 (103745406): THO complex 3 [K12880]
- Alyref (103730234): Aly/REF export factor [K12881]
- Ncbp1 (103745703): nuclear cap binding protein subunit 1 [K12882]
- Ncbp2 (103738499): nuclear cap binding protein subunit 2 [K12883]
- Eif4a3 (103730586): eukaryotic translation initiation factor 4A3 [K13025; EC 5.6.2.7]
- Pnn (103730752): pinin, desmosome associated protein [K13114]
- Snupn (103743533): snurportin-1 [K13151]
- Srrm1 (103725055): serine and arginine repetitive matrix 1 [K13171]
- Thoc5 (103740464): THO complex 5 [K13174]
- Thoc6 (103744121): THO complex 6 [K13175]
- Thoc7 (103729426): THO complex 7 [K13176]
- Sec13 (103751437): SEC13 homolog, nuclear pore and COPII coat complex component [K14004]
- 103724746: nuclear RNA export factor 2-like [K14284]
- 103724751: nuclear RNA export factor 2-like [K14284]
- Nxf3 (103733667): nuclear RNA export factor 3 [K14284]
- Nxf1 (103737663): nuclear RNA export factor 1 [K14284]
- 103746221: nuclear RNA export factor 2-like [K14284]
- Nxt1 (103737360): nuclear transport factor 2 like export factor 1 [K14285]
- Nxt2 (103750025): nuclear transport factor 2 like export factor 2 [K14285]
- Xpot (103730719): exportin-T [K14288]
- Xpo5 (103730781): exportin 5 [K14289]
- Xpo1 (103743249): exportin 1 [K14290]
- Phax (103740416): phosphorylated adapter RNA export protein [K14291]
- Kpnb1 (103738323): karyopherin subunit beta 1 [K14293]
- Pym1 (103738820): PYM homolog 1, exon junction complex associated factor [K14294]
- Nup50 (103743424): nucleoporin 50 [K14295]
- Nup153 (103745163): nucleoporin 153 [K14296]
- Nup98 (103750821): nucleoporin 98 [K14297]
- Rae1 (103741631): ribonucleic acid export 1 [K14298]
- Seh1l (108491304): SEH1 like nucleoporin [K14299]
- Nup133 (103744115): nucleoporin 133 [K14300]
- Nup107 (103745077): nucleoporin 107 [K14301]
- Nup37 (103733727): nucleoporin 37 [K14302]
- Nup160 (103742528): nucleoporin 160 [K14303]
- Nup85 (103732736): nucleoporin 85 [K14304]
- Nup43 (103731912): nucleoporin 43 [K14305]
- Nup62 (103743687): nucleoporin 62 [K14306]
- Nup62cl (103750040): nucleoporin 62 C-terminal like [K14306]
- Nup58 (103727179): nucleoporin 58 [K14307]
- Nup54 (103742449): nucleoporin 54 [K14308]
- Nup93 (103735597): nucleoporin 93 [K14309]
- Nup205 (103726071): nucleoporin 205 [K14310]
- Nup188 (103727968): nucleoporin 188 [K14311]
- Nup155 (103741323): nucleoporin 155 [K14312]
- Nup35 (103729863): nucleoporin 35 [K14313]
- Nup210 (103730370): nucleoporin 210 [K14314]
- Nup210l (103751644): nucleoporin 210 like [K14314]
- Ndc1 (103734120): NDC1 transmembrane nucleoporin [K14315]
- Pom121l2 (103728686): POM121 transmembrane nucleoporin like 2 [K14316]
- 103746247: nuclear envelope pore membrane protein POM 121-like [K14316]
- Nup214 (103727678): nucleoporin 214 [K14317]
- Nup88 (103752211): nucleoporin 88 [K14318]
- Rangap1 (103743483): Ran GTPase activating protein 1 [K14319]
- Aaas (103738525): aladin WD repeat nucleoporin [K14320]
- Nup42 (103740783): nucleoporin like 2 [K14321]
- Casc3 (103731117): cancer susceptibility candidate 3 [K14323]
- Sap18 (103726713): Sin3A associated protein 18 [K14324]
- Rnps1 (103743821): RNA binding protein with serine rich domain 1 [K14325]
- Upf1 (103726857): UPF1, RNA helicase and ATPase [K14326; EC 5.6.2.5, 5.6.2.3]
- Upf3a (103730620): UPF3 regulator of nonsense transcripts homolog A (yeast) [K14328]
- Upf3b (103742940): UPF3 regulator of nonsense transcripts homolog B (yeast) [K14328]
- Kpna6 (103746004): karyopherin subunit alpha 6 [K15042]
- 103749328: importin subunit alpha-6 [K15042]
- Kpna7 (103726463): karyopherin subunit alpha 7 [K15043]
- Kpna2 (103740928): karyopherin subunit alpha 2 [K15043]
- Tnpo3 (103744551): transportin-3 [K15436]
- Cse1l (103736124): chromosome segregation 1 like [K18423]
- Xpo7 (103747714): exportin 7 [K18460]
- Ddx19b (103725683): DEAD-box helicase 19B [K18655; EC 5.6.2.7]
- 103725684: ATP-dependent RNA helicase DDX19A [K18655; EC 5.6.2.7]
- Gle1 (103742856): GLE1, RNA export mediator [K18723]
- Tnpo2 (103751888): transportin 2 [K18727]
- Tnpo1 (103738459): transportin 1 [K18752]
- Ipo8 (103737774): importin 8 [K18755]
- Ipo4 (103739432): importin 4 [K20221]
- Ipo5 (103726153): importin 5 [K20222]
- Ipo7 (103750396): importin 7 [K20223]
- Ipo9 (103731824): importin 9 [K20224]
- Tmem33 (103729233): transmembrane protein 33 [K20724]
- Kpna3 (103727167): importin subunit alpha-4/3 [K23583]
- Kpna4 (103745393): importin subunit alpha-4/3 [K23583]
- Kpna1 (103741976): karyopherin subunit alpha 1 [K23940]
- Ranbp17 (103748181): ran-binding protein 17 [K24115]
- Ahctf1 (103746865): protein ELYS [K25129]
- Ipo11 (103752496): importin-11 [K25201]
- Xpo4 (103726716): exportin-4 [K25203]
- Xpo6 (103740922): exportin-6 [K25204]

This pathway is Nucleocytoplasmic transport - Nannospalax galili (Upper Galilee mountains blind mole rat).
KEGG pathway ngi03013
Class: Genetic Information Processing > Translation
